4-hydroxyphenylacetate degradation in Conservatibacter flavescens

Class: Aromatic compound metabolism. Proteins placed by automatic annotation (unreviewed entries).

Other members. Genes: hpaC (CVP05_07475, A0A2M8S1Q0), hpaC (CVP05_00980, A0A2M8S5J9)
